Glutamate metabolism in Marininema halotolerans DSM 45789
Subsystem of EMBL GEMs Marininema halotolerans DSM 45789, a genome-scale metabolic model of Marininema halotolerans DSM 45789. It holds 3 reactions and 4 genes.
The model file names no subsystems; reactions are grouped by the subsystem or pathway that their identifiers have in BiGG, VMH, KEGG or MetaCyc, so a group may be only a fragment of its pathway.

- ATP + L-Glutamate + Ammonium => ADP + L-Glutamine + H+ + Phosphate in the cytosol. Glutamine synthetase (EC 6.3.1.2), encoded by WP_091835920.1.
- 2-Oxoglutarate + L-Glutamine + H+ + NADPH => 2 L-Glutamate + NADP+ in the cytosol. Glutamate synthase (NADPH) (EC 1.4.1.13), encoded by WP_091835060.1 and WP_091835063.1.
- L-Glutamate + H2O + NAD+ => 2-Oxoglutarate + H+ + NADH + Ammonium in the cytosol. Glutamate dehydrogenase  NAD (EC 1.4.1.4), encoded by WP_091839961.1.